Pathway: beta-Lactam resistance - Riemerella columbina
KEGG pathway rcl01501
Organism: Riemerella columbina (Prokaryotes > Bacteria > Bacteroidota > Riemerella)
Derived from the reference map by orthology, which does not show that the pathway is active here.
Class: Human Diseases > Drug resistance: antimicrobial

The beta-lactam antibiotics are the most widely used group of antibiotics, which exert their effect by interfering with the structural crosslinking of peptidoglycans in bacterial cell walls. Over the past decades, a rapid increase in the number of beta-lactam-resistant clinical isolates is observed. Bacterial resistance to beta-lactam antibiotics can be achieved by any of the following strategies: producing inactivating enzymes called beta-lactamases, altering the beta-lactam targets of penicillin-binding proteins (PBPs), reducing transport of beta-lactams into the periplasmic space via changes in porins, and using the mechanisms for exclusion of beta-lactams by way of efflux pumps. Resistance may result from intrinsic properties of organisms, through gene mutations, and through plasmid- and transposon-specified genes.

## Interactions and regulation (reference wiring, genes placed by orthology)
Key: -> activation, -| inhibition, => induced expression, =| repressed expression, --- binding, -+- dissociation, ..> indirect effect, -/- lost interaction, ... state change.
NYR17_09470 [nagZ] -| NYR17_06170 [blaI]/NYR17_03510 [blaI] (indirect effect)
NYR17_04245 [oxa] -| beta-Lactam antibiotics
beta-Lactam antibiotics -| NYR17_00070 [mrcA]; NYR17_00550 [mrdA]; NYR17_01130 [ftsI]; the complex of NYR17_02075 [acrA] + NYR17_04645 [tolC]/NYR17_02080 [tolC]
beta-Lactam antibiotics -> NYR17_03505 [blaR1]
NYR17_03505 [blaR1] -| NYR17_06170 [blaI]/NYR17_03510 [blaI]
bla -| beta-Lactam antibiotics

## Genes
NYR17_09470: glycoside hydrolase family 3 protein [K01207; EC 3.2.1.52]
NYR17_03505: hypothetical protein [K02172]
NYR17_06170: BlaI/MecI/CopY family transcriptional regulator [K02171]
NYR17_03510: BlaI/MecI/CopY family transcriptional regulator [K02171]
NYR17_02075: efflux RND transporter periplasmic adaptor subunit [K03585]
NYR17_04645: TolC family protein [K12340]
NYR17_02080: TolC family protein [K12340]
NYR17_00070: transglycosylase domain-containing protein [K05366; EC 2.4.99.28, 3.4.16.4]
NYR17_00550: penicillin-binding transpeptidase domain-containing protein [K05515; EC 3.4.16.4]
NYR17_01130: penicillin-binding transpeptidase domain-containing protein [K03587; EC 3.4.16.4]
bla (NYR17_08855): subclass B1 metallo-beta-lactamase [K17837; EC 3.5.2.6]
NYR17_04245: class D beta-lactamase OXA-347 [K17838; EC 3.5.2.6]
